Organism: Acinetobacter populi. Proteins placed by automatic annotation (unreviewed entries).

Sub-pathway: S-adenosyl-L-methionine from L-methionine
Step 1 of 1: methionine adenosyltransferase (EC 2.5.1.6). Genes: metK (CAP51_01490, A0A1Z9Z1J1)
  L-methionine + ATP + H2O = S-adenosyl-L-methionine + phosphate + diphosphate [RHEA:21080]

Pathway: S-adenosyl-L-methionine biosynthesis (amino-acid biosynthesis) in Acinetobacter populi.
